Organism: Solanum lycopersicum

Receptors in cell-cell communication lists:
K4ASR1: listed by PlantPhoneDB; from orthologs
K4D371: listed by PlantPhoneDB; from orthologs

Ligand: K4BK71